Regulon: Glyma.14G091200 targets (part 1 of 5)
Species: Glycine max
Database: PlantRegMap
Method: promoter scan with the factor's binding motif, no further support

Genes with the motif in their promoter (8224):
Glyma.20G118200, Glyma.18G185400, Glyma.20G021000, Glyma.03G244600, Glyma.13G177700, Glyma.20G141900, Glyma.04G173300, Glyma.03G144900, Glyma.11G230400, Glyma.08G176800, Glyma.03G117400, Glyma.07G101000, Glyma.16G078800, Glyma.07G187400, Glyma.16G013800, Glyma.19G064300, Glyma.17G188700, Glyma.01G138000, Glyma.08G260100, Glyma.05G061500, Glyma.07G154200, Glyma.06G134000, Glyma.11G022700, Glyma.09G200300, Glyma.11G175500,
Glyma.08G356800, Glyma.01G156700, Glyma.15G143800, Glyma.13G072400, Glyma.13G267500, Glyma.09G212600, Glyma.08G181000, Glyma.18G253900, Glyma.14G081500, Glyma.18G085900, Glyma.19G204800, Glyma.01G196200, Glyma.01G217600, Glyma.03G181900, Glyma.01G031200, Glyma.04G156000, Glyma.16G062600, Glyma.09G191600, Glyma.03G249200, Glyma.20G007000, Glyma.07G266400, Glyma.19G090900, Glyma.08G239000, Glyma.07G228300, Glyma.02G164300,
Glyma.08G263000, Glyma.13G076300, Glyma.16G055700, Glyma.03G127500, Glyma.15G142900, Glyma.19G240300, Glyma.03G213800, Glyma.12G140000, Glyma.07G218000, Glyma.14G119700, Glyma.03G228000, Glyma.08G233500, Glyma.09G223300, Glyma.01G126000, Glyma.14G155400, Glyma.08G143600, Glyma.15G020700, Glyma.19G200200, Glyma.19G164400, Glyma.07G188700, Glyma.04G198800, Glyma.09G031600, Glyma.01G066200, Glyma.11G168600, Glyma.19G055700,
Glyma.02G282200, Glyma.05G219200, Glyma.18G133800, Glyma.19G004900, Glyma.04G079800, Glyma.17G064300, Glyma.16G063100, Glyma.16G108600, Glyma.12G118700, Glyma.13G367700, Glyma.10G206800, Glyma.16G119300, Glyma.12G111500, Glyma.02G162900, Glyma.17G117800, Glyma.09G124700, Glyma.08G292100, Glyma.12G186300, Glyma.08G296100, Glyma.07G236400, Glyma.13G206100, Glyma.13G202100, Glyma.04G192400, Glyma.13G009200, Glyma.08G216200,
Glyma.17G024900, Glyma.03G246800, Glyma.10G245900, Glyma.03G247400, Glyma.03G175100, Glyma.07G020800, Glyma.13G163000, Glyma.18G252800, Glyma.17G235400, Glyma.07G162200, Glyma.07G007400, Glyma.03G170300, Glyma.06G061200, Glyma.17G115300, Glyma.16G048700, Glyma.08G215700, Glyma.02G169700, Glyma.05G199200, Glyma.18G062200, Glyma.01G191100, Glyma.19G112600, Glyma.07G124100, Glyma.14G170500, Glyma.07G041800, Glyma.U023300,
Glyma.10G032600, Glyma.06G034400, Glyma.19G169800, Glyma.02G145000, Glyma.06G092600, Glyma.18G071500, Glyma.19G199300, Glyma.04G168600, Glyma.10G042700, Glyma.06G286400, Glyma.02G203000, Glyma.16G099600, Glyma.08G339800, Glyma.12G060200, Glyma.09G060500, Glyma.05G060200, Glyma.09G274400, Glyma.09G132500, Glyma.11G171000, Glyma.07G262300, Glyma.10G201400, Glyma.18G020600, Glyma.01G073900, Glyma.19G184000, Glyma.05G068500,
Glyma.18G153200, Glyma.08G250500, Glyma.08G352200, Glyma.10G239000, Glyma.06G087100, Glyma.13G239800, Glyma.10G216500, Glyma.11G019400, Glyma.12G156100, Glyma.12G036100, Glyma.08G308400, Glyma.14G116200, Glyma.05G007000, Glyma.13G279400, Glyma.05G194200, Glyma.10G294200, Glyma.01G038500, Glyma.07G235800, Glyma.02G309200, Glyma.U030700, Glyma.10G154200, Glyma.18G098600, Glyma.05G102800, Glyma.14G064100, Glyma.01G178500,
Glyma.07G253000, Glyma.02G118800, Glyma.05G219900, Glyma.20G064300, Glyma.18G251900, Glyma.13G241500, Glyma.05G140300, Glyma.05G045200, Glyma.07G194200, Glyma.13G221200, Glyma.U034900, Glyma.07G272300, Glyma.14G219400, Glyma.08G364900, Glyma.07G136600, Glyma.13G136600, Glyma.08G128900, Glyma.12G226600, Glyma.09G169400, Glyma.02G251700, Glyma.06G102800, Glyma.05G001400, Glyma.08G241400, Glyma.18G225900, Glyma.04G138100,
Glyma.12G132100, Glyma.07G237900, Glyma.08G213200, Glyma.15G144400, Glyma.17G147600, Glyma.02G090600, Glyma.17G209700, Glyma.08G299000, Glyma.19G156100, Glyma.09G251500, Glyma.03G181200, Glyma.08G294500, Glyma.09G119600, Glyma.10G132300, Glyma.19G190300, Glyma.12G041000, Glyma.14G180600, Glyma.17G124000, Glyma.10G197600, Glyma.20G194800, Glyma.19G105300, Glyma.18G044600, Glyma.04G062700, Glyma.19G061100, Glyma.02G121200,
Glyma.10G101200, Glyma.03G135400, Glyma.10G006200, Glyma.14G163000, Glyma.17G201900, Glyma.16G012600, Glyma.07G107800, Glyma.14G219600, Glyma.08G222400, Glyma.08G317700, Glyma.10G197300, Glyma.17G129500, Glyma.03G202700, Glyma.16G211600, Glyma.08G112700, Glyma.18G071200, Glyma.04G165600, Glyma.17G204900, Glyma.08G289500, Glyma.06G166000, Glyma.06G208500, Glyma.04G223000, Glyma.15G038100, Glyma.04G221700, Glyma.12G155400,
Glyma.16G032000, Glyma.10G278800, Glyma.13G335500, Glyma.11G011200, Glyma.06G048200, Glyma.13G204200, Glyma.15G019500, Glyma.10G189700, Glyma.12G083600, Glyma.08G348600, Glyma.17G051100, Glyma.04G119000, Glyma.13G346200, Glyma.03G124400, Glyma.08G359600, Glyma.13G332700, Glyma.20G009000, Glyma.05G237200, Glyma.07G209500, Glyma.15G017000, Glyma.13G163100, Glyma.01G168100, Glyma.08G336100, Glyma.20G014300, Glyma.15G170500,
Glyma.20G149200, Glyma.09G159000, Glyma.17G043000, Glyma.13G220600, Glyma.14G059600, Glyma.10G237700, Glyma.13G354900, Glyma.15G253800, Glyma.12G139800, Glyma.03G008500, Glyma.08G332300, Glyma.10G040400, Glyma.01G062500, Glyma.13G280100, Glyma.09G190700, Glyma.02G064500, Glyma.08G049100, Glyma.06G026200, Glyma.15G172100, Glyma.01G074700, Glyma.13G168600, Glyma.19G237800, Glyma.03G144300, Glyma.02G207100, Glyma.03G194300,
Glyma.02G268200, Glyma.16G023600, Glyma.11G146500, Glyma.07G201200, Glyma.16G189000, Glyma.16G099900, Glyma.19G073900, Glyma.01G236300, Glyma.15G171100, Glyma.04G066300, Glyma.07G020200, Glyma.07G029800, Glyma.02G113400, Glyma.10G133400, Glyma.05G064200, Glyma.19G138700, Glyma.19G021200, Glyma.10G068600, Glyma.16G110600, Glyma.15G069300, Glyma.05G052100, Glyma.19G121800, Glyma.13G045700, Glyma.12G141000, Glyma.03G124800,
Glyma.04G231800, Glyma.02G107500, Glyma.07G155900, Glyma.02G222300, Glyma.05G179800, Glyma.09G156300, Glyma.16G046300, Glyma.18G066100, Glyma.11G193500, Glyma.09G213100, Glyma.15G261500, Glyma.09G224800, Glyma.16G004400, Glyma.07G073200, Glyma.06G205200, Glyma.15G010300, Glyma.04G043000, Glyma.10G251300, Glyma.13G360700, Glyma.07G056400, Glyma.17G146500, Glyma.08G366400, Glyma.20G033700, Glyma.06G146200, Glyma.10G275800,
Glyma.10G056900, Glyma.16G025600, Glyma.17G213600, Glyma.11G254700, Glyma.03G041300, Glyma.02G110800, Glyma.06G065400, Glyma.20G127700, Glyma.19G194300, Glyma.07G192400, Glyma.07G109700, Glyma.06G041400, Glyma.06G168300, Glyma.13G084700, Glyma.20G166500, Glyma.10G225800, Glyma.11G113600, Glyma.07G102200, Glyma.19G194900, Glyma.03G254100, Glyma.07G025900, Glyma.09G166700, Glyma.02G049100, Glyma.02G232800, Glyma.09G158100,
Glyma.08G046500, Glyma.16G104100, Glyma.06G266500, Glyma.18G284200, Glyma.04G177000, Glyma.17G243100, Glyma.01G150400, Glyma.03G167400, Glyma.15G136700, Glyma.01G099900, Glyma.13G054300, Glyma.09G024400, Glyma.05G079600, Glyma.10G075200, Glyma.05G158400, Glyma.09G268800, Glyma.18G143200, Glyma.13G257900, Glyma.06G083100, Glyma.U023200, Glyma.11G033300, Glyma.13G213500, Glyma.15G230300, Glyma.12G021800, Glyma.05G202800,
Glyma.11G189500, Glyma.19G075700, Glyma.02G114400, Glyma.06G219800, Glyma.17G021800, Glyma.12G041500, Glyma.11G041300, Glyma.17G090200, Glyma.02G217600, Glyma.11G137600, Glyma.15G118300, Glyma.05G033300, Glyma.06G197400, Glyma.02G273600, Glyma.14G209200, Glyma.05G060300, Glyma.09G281300, Glyma.08G339700, Glyma.08G207100, Glyma.02G230700, Glyma.13G125400, Glyma.17G215300, Glyma.08G014300, Glyma.16G121400, Glyma.10G171700,
Glyma.09G247400, Glyma.07G249400, Glyma.14G106000, Glyma.12G095900, Glyma.06G239100, Glyma.05G233500, Glyma.08G271800, Glyma.04G245500, Glyma.15G269500, Glyma.17G132500, Glyma.11G042000, Glyma.03G109600, Glyma.12G060500, Glyma.08G225500, Glyma.03G080200, Glyma.01G041400, Glyma.10G191700, Glyma.08G199100, Glyma.13G220200, Glyma.08G052400, Glyma.12G053900, Glyma.17G168400, Glyma.10G045200, Glyma.01G179900, Glyma.06G155500,
Glyma.01G159500, Glyma.17G252100, Glyma.06G229900, Glyma.06G051400, Glyma.09G115400, Glyma.U016700, Glyma.08G091900, Glyma.06G087000, Glyma.12G136100, Glyma.07G232400, Glyma.18G268800, Glyma.02G013400, Glyma.18G215100, Glyma.10G243000, Glyma.04G027800, Glyma.18G105700, Glyma.10G297300, Glyma.12G167900, Glyma.15G173800, Glyma.06G242900, Glyma.19G102600, Glyma.10G179500, Glyma.20G033900, Glyma.07G004900, Glyma.06G126100,
Glyma.17G034900, Glyma.15G101100, Glyma.06G265000, Glyma.17G104400, Glyma.01G174100, Glyma.12G138800, Glyma.18G108800, Glyma.10G088500, Glyma.16G000800, Glyma.06G092700, Glyma.04G065800, Glyma.03G138200, Glyma.15G000100, Glyma.03G257000, Glyma.07G183700, Glyma.06G033800, Glyma.16G050300, Glyma.18G197700, Glyma.05G185400, Glyma.17G188500, Glyma.06G195800, Glyma.09G071300, Glyma.13G329300, Glyma.07G077600, Glyma.17G212600,
Glyma.12G178000, Glyma.14G155000, Glyma.13G330100, Glyma.20G164100, Glyma.18G180200, Glyma.10G156500, Glyma.04G011100, Glyma.04G095700, Glyma.20G041000, Glyma.14G054300, Glyma.13G249700, Glyma.13G025400, Glyma.10G221800, Glyma.11G141000, Glyma.06G133400, Glyma.12G193800, Glyma.18G013400, Glyma.19G080700, Glyma.11G207100, Glyma.08G216400, Glyma.15G202000, Glyma.06G193400, Glyma.15G132400, Glyma.18G066700, Glyma.06G163100,
Glyma.20G207100, Glyma.12G005800, Glyma.19G128800, Glyma.02G250200, Glyma.19G245800, Glyma.02G184700, Glyma.08G015100, Glyma.17G131000, Glyma.10G132800, Glyma.19G052100, Glyma.10G108100, Glyma.04G238800, Glyma.05G077900, Glyma.10G156300, Glyma.10G207500, Glyma.19G249500, Glyma.07G181900, Glyma.02G265700, Glyma.U040500, Glyma.19G229300, Glyma.12G206800, Glyma.10G092900, Glyma.13G104500, Glyma.06G198400, Glyma.05G123400,
Glyma.12G214100, Glyma.19G263400, Glyma.06G026000, Glyma.06G109500, Glyma.05G229200, Glyma.20G096500, Glyma.10G036300, Glyma.19G109400, Glyma.01G190600, Glyma.02G080500, Glyma.17G218700, Glyma.01G203300, Glyma.17G252900, Glyma.20G180200, Glyma.04G020000, Glyma.10G291100, Glyma.11G085000, Glyma.18G301500, Glyma.16G212900, Glyma.09G062600, Glyma.13G175900, Glyma.17G120000, Glyma.05G204300, Glyma.12G069400, Glyma.13G207800,
Glyma.12G062300, Glyma.15G129200, Glyma.02G266500, Glyma.15G061200, Glyma.06G194200, Glyma.15G042200, Glyma.06G207600, Glyma.07G135700, Glyma.03G069100, Glyma.05G209000, Glyma.09G163100, Glyma.06G288500, Glyma.13G011800, Glyma.13G124000, Glyma.08G248200, Glyma.08G167000, Glyma.08G224400, Glyma.13G256200, Glyma.14G073000, Glyma.06G276900, Glyma.07G230600, Glyma.20G061100, Glyma.01G222400, Glyma.14G142000, Glyma.06G138400,
Glyma.10G198100, Glyma.01G046900, Glyma.11G128100, Glyma.02G265300, Glyma.06G218900, Glyma.18G067000, Glyma.07G208200, Glyma.03G018400, Glyma.20G188200, Glyma.06G303700, Glyma.17G190900, Glyma.07G259200, Glyma.10G180700, Glyma.15G023700, Glyma.06G289500, Glyma.09G268700, Glyma.13G065800, Glyma.13G144200, Glyma.05G002100, Glyma.14G211000, Glyma.01G081400, Glyma.02G286500, Glyma.01G128500, Glyma.12G078200, Glyma.03G189700,
Glyma.06G160300, Glyma.03G107200, Glyma.04G147800, Glyma.08G033300, Glyma.07G251500, Glyma.10G264700, Glyma.05G231800, Glyma.03G170000, Glyma.19G024700, Glyma.02G180400, Glyma.08G030100, Glyma.15G045200, Glyma.06G119800, Glyma.06G234300, Glyma.17G108300, Glyma.08G003500, Glyma.19G091600, Glyma.18G243300, Glyma.08G211800, Glyma.04G154900, Glyma.17G128400, Glyma.10G249300, Glyma.15G080000, Glyma.09G152800, Glyma.14G028600,
Glyma.15G247100, Glyma.11G147200, Glyma.02G303400, Glyma.07G095500, Glyma.18G265600, Glyma.16G199900, Glyma.09G063900, Glyma.05G045400, Glyma.03G238500, Glyma.12G125900, Glyma.06G023000, Glyma.06G086500, Glyma.20G128500, Glyma.17G047900, Glyma.13G042700, Glyma.10G103400, Glyma.18G109700, Glyma.06G226800, Glyma.17G154500, Glyma.20G247500, Glyma.09G025600, Glyma.07G080100, Glyma.13G293600, Glyma.15G181200, Glyma.10G086000,
Glyma.03G141600, Glyma.20G150500, Glyma.14G168200, Glyma.03G029300, Glyma.08G221300, Glyma.18G087500, Glyma.11G102200, Glyma.06G117100, Glyma.06G162000, Glyma.09G261700, Glyma.10G134800, Glyma.14G176300, Glyma.19G227700, Glyma.08G288800, Glyma.06G223500, Glyma.07G139100, Glyma.12G176600, Glyma.10G281000, Glyma.09G155500, Glyma.08G155200, Glyma.05G066300, Glyma.02G171100, Glyma.10G097300, Glyma.11G160100, Glyma.19G251300,
Glyma.12G124200, Glyma.06G246500, Glyma.08G030900, Glyma.01G077400, Glyma.18G091800, Glyma.12G167500, Glyma.08G121000, Glyma.13G369000, Glyma.14G144600, Glyma.19G148900, Glyma.15G022900, Glyma.16G005600, Glyma.16G085400, Glyma.07G001800, Glyma.13G109200, Glyma.08G162300, Glyma.05G099300, Glyma.13G083900, Glyma.11G108100, Glyma.09G071900, Glyma.08G057600, Glyma.20G088900, Glyma.13G272700, Glyma.05G181900, Glyma.15G248800,
Glyma.12G139200, Glyma.01G224100, Glyma.08G288900, Glyma.14G034600, Glyma.08G329100, Glyma.01G169500, Glyma.10G160300, Glyma.19G188200, Glyma.12G195000, Glyma.04G237700, Glyma.01G177500, Glyma.20G244200, Glyma.12G199100, Glyma.13G009900, Glyma.02G290400, Glyma.16G203600, Glyma.20G005700, Glyma.06G002800, Glyma.02G070300, Glyma.13G052800, Glyma.06G227900, Glyma.02G218600, Glyma.06G002400, Glyma.13G057600, Glyma.15G109700,
Glyma.07G146500, Glyma.13G175200, Glyma.09G197000, Glyma.02G097200, Glyma.03G079600, Glyma.02G101300, Glyma.17G199500, Glyma.14G148000, Glyma.16G041000, Glyma.18G099300, Glyma.U035000, Glyma.13G126400, Glyma.13G104400, Glyma.03G261900, Glyma.20G083100, Glyma.05G072100, Glyma.04G193400, Glyma.19G242700, Glyma.16G199700, Glyma.08G093600, Glyma.08G024500, Glyma.07G161600, Glyma.15G214000, Glyma.04G008600, Glyma.13G202300,
Glyma.16G143300, Glyma.17G168300, Glyma.09G066400, Glyma.U022100, Glyma.10G132700, Glyma.09G249500, Glyma.19G172000, Glyma.05G008800, Glyma.07G127600, Glyma.08G186900, Glyma.02G204700, Glyma.13G045500, Glyma.03G186100, Glyma.02G307100, Glyma.10G148300, Glyma.03G165500, Glyma.12G026000, Glyma.14G212500, Glyma.15G178000, Glyma.18G229200, Glyma.04G184800, Glyma.09G155900, Glyma.11G072600, Glyma.05G060000, Glyma.09G221000,
Glyma.08G070200, Glyma.09G262900, Glyma.12G210100, Glyma.07G206700, Glyma.08G362300, Glyma.16G129400, Glyma.09G160900, Glyma.04G013800, Glyma.13G042200, Glyma.19G176900, Glyma.02G196900, Glyma.18G264200, Glyma.18G070100, Glyma.03G073800, Glyma.06G309400, Glyma.08G207500, Glyma.09G274100, Glyma.20G097200, Glyma.16G115900, Glyma.09G040200, Glyma.14G072500, Glyma.18G120600, Glyma.03G148200, Glyma.06G093200, Glyma.14G052000,
Glyma.01G183500, Glyma.09G064200, Glyma.08G145100, Glyma.15G038000, Glyma.11G251700, Glyma.09G221400, Glyma.17G192400, Glyma.06G044000, Glyma.11G053100, Glyma.20G067800, Glyma.14G083100, Glyma.05G126300, Glyma.18G026600, Glyma.14G171700, Glyma.13G176800, Glyma.08G103100, Glyma.06G225700, Glyma.19G255800, Glyma.01G206700, Glyma.01G045300, Glyma.06G168700, Glyma.19G216100, Glyma.03G080900, Glyma.18G262700, Glyma.07G084800,
Glyma.02G175500, Glyma.02G310300, Glyma.01G229800, Glyma.05G025700, Glyma.08G358700, Glyma.07G270900, Glyma.16G000900, Glyma.14G216700, Glyma.19G082500, Glyma.10G065300, Glyma.19G246100, Glyma.15G048000, Glyma.14G046900, Glyma.13G148100, Glyma.02G241000, Glyma.06G192200, Glyma.18G198200, Glyma.07G217500, Glyma.11G003900, Glyma.04G033800, Glyma.16G123100, Glyma.05G001600, Glyma.01G185500, Glyma.19G210300, Glyma.06G099800,
Glyma.09G182900, Glyma.16G095200, Glyma.18G285000, Glyma.07G248600, Glyma.10G146200, Glyma.08G034400, Glyma.02G215400, Glyma.17G083500, Glyma.20G033000, Glyma.02G266300, Glyma.01G139100, Glyma.04G147600, Glyma.02G192600, Glyma.16G110500, Glyma.09G054600, Glyma.12G073500, Glyma.13G339400, Glyma.06G299700, Glyma.13G073300, Glyma.15G248500, Glyma.15G044400, Glyma.16G023800, Glyma.02G172500, Glyma.20G105200, Glyma.19G238700,
Glyma.02G177900, Glyma.01G014500, Glyma.06G108400, Glyma.02G067300, Glyma.17G165200, Glyma.15G083800, Glyma.14G068700, Glyma.05G074400, Glyma.02G201900, Glyma.07G184100, Glyma.03G063700, Glyma.19G095700, Glyma.06G296200, Glyma.20G097600, Glyma.13G123600, Glyma.19G092400, Glyma.18G085300, Glyma.01G134100, Glyma.10G209800, Glyma.14G042300, Glyma.06G122600, Glyma.06G038200, Glyma.06G203100, Glyma.20G147300, Glyma.17G063100,
Glyma.18G155100, Glyma.17G142900, Glyma.08G028900, Glyma.06G208600, Glyma.17G103800, Glyma.03G042300, Glyma.14G058800, Glyma.08G184300, Glyma.02G142900, Glyma.09G117300, Glyma.11G175700, Glyma.08G316000, Glyma.04G159100, Glyma.15G242100, Glyma.07G151200, Glyma.18G017700, Glyma.03G196500, Glyma.19G015400, Glyma.07G095600, Glyma.07G210600, Glyma.04G187100, Glyma.04G177600, Glyma.11G050100, Glyma.05G175600, Glyma.08G067600,
Glyma.09G124600, Glyma.07G198500, Glyma.05G096800, Glyma.10G255000, Glyma.18G301000, Glyma.20G108600, Glyma.02G305100, Glyma.01G196700, Glyma.04G168100, Glyma.02G273100, Glyma.02G192700, Glyma.01G080700, Glyma.04G152700, Glyma.01G056400, Glyma.08G206900, Glyma.04G110900, Glyma.05G140900, Glyma.03G228800, Glyma.02G186600, Glyma.19G083700, Glyma.07G135500, Glyma.18G028800, Glyma.06G135700, Glyma.09G200500, Glyma.12G231400,
Glyma.06G238200, Glyma.01G205300, Glyma.04G188200, Glyma.14G182800, Glyma.05G097500, Glyma.13G265000, Glyma.01G079300, Glyma.09G259000, Glyma.01G156400, Glyma.16G127700, Glyma.06G086600, Glyma.06G147200, Glyma.19G070300, Glyma.11G102400, Glyma.20G100700, Glyma.17G091900, Glyma.03G049400, Glyma.20G146100, Glyma.01G164200, Glyma.19G036900, Glyma.06G141700, Glyma.20G034000, Glyma.10G272800, Glyma.18G281100, Glyma.02G255000,
Glyma.11G040200, Glyma.09G163000, Glyma.09G060600, Glyma.10G095400, Glyma.09G199300, Glyma.10G226700, Glyma.13G048900, Glyma.09G104000, Glyma.08G090500, Glyma.03G128400, Glyma.16G043500, Glyma.02G118400, Glyma.10G212400, Glyma.09G013000, Glyma.01G161400, Glyma.02G003800, Glyma.13G245700, Glyma.09G182400, Glyma.06G105700, Glyma.17G060600, Glyma.17G102100, Glyma.04G198300, Glyma.13G014600, Glyma.06G042300, Glyma.05G109200,
Glyma.05G077500, Glyma.11G033100, Glyma.14G023400, Glyma.09G286200, Glyma.05G138400, Glyma.10G211600, Glyma.09G225700, Glyma.14G038900, Glyma.06G325200, Glyma.09G222300, Glyma.02G129400, Glyma.17G178100, Glyma.16G081700, Glyma.17G101200, Glyma.14G139700, Glyma.01G180100, Glyma.04G186500, Glyma.05G131300, Glyma.16G018600, Glyma.10G162100, Glyma.05G144200, Glyma.13G147400, Glyma.02G050900, Glyma.09G075200, Glyma.03G000300,
Glyma.05G012400, Glyma.02G231300, Glyma.18G017100, Glyma.10G207900, Glyma.18G123500, Glyma.17G232700, Glyma.13G040700, Glyma.07G204700, Glyma.06G106500, Glyma.03G253400, Glyma.10G091500, Glyma.03G197000, Glyma.16G043600, Glyma.10G227000, Glyma.02G022100, Glyma.02G228400, Glyma.11G035000, Glyma.01G103200, Glyma.03G041700, Glyma.03G122300, Glyma.04G141200, Glyma.12G047000, Glyma.05G210800, Glyma.16G049600, Glyma.07G043900,
Glyma.02G239100, Glyma.01G062700, Glyma.02G225100, Glyma.14G195100, Glyma.12G161300, Glyma.19G215100, Glyma.09G107700, Glyma.11G245600, Glyma.01G189800, Glyma.19G250500, Glyma.12G134800, Glyma.03G071500, Glyma.06G294000, Glyma.15G218400, Glyma.02G015900, Glyma.12G212000, Glyma.17G230000, Glyma.17G043800, Glyma.16G135400, Glyma.05G221200, Glyma.12G174400, Glyma.19G245700, Glyma.17G034700, Glyma.20G032700, Glyma.11G005500,
Glyma.20G159800, Glyma.06G195000, Glyma.11G109400, Glyma.19G088600, Glyma.04G220800, Glyma.09G104200, Glyma.19G029000, Glyma.12G089600, Glyma.16G076600, Glyma.08G201200, Glyma.13G264400, Glyma.06G060400, Glyma.12G150300, Glyma.20G160500, Glyma.05G036000, Glyma.19G172700, Glyma.01G049600, Glyma.18G134000, Glyma.02G271900, Glyma.04G081200, Glyma.13G218400, Glyma.05G140600, Glyma.17G049000, Glyma.20G183700, Glyma.06G121300,
Glyma.02G241400, Glyma.13G045900, Glyma.17G116600, Glyma.16G139400, Glyma.18G030100, Glyma.11G048600, Glyma.14G088300, Glyma.17G161000, Glyma.02G293200, Glyma.15G052400, Glyma.06G194700, Glyma.14G148100, Glyma.09G059900, Glyma.19G006800, Glyma.05G167100, Glyma.03G237000, Glyma.04G159600, Glyma.08G059300, Glyma.06G252900, Glyma.20G225100, Glyma.13G025700, Glyma.18G201500, Glyma.07G262400, Glyma.18G148300, Glyma.20G014200,
Glyma.10G000500, Glyma.04G134100, Glyma.18G007300, Glyma.19G038100, Glyma.01G198500, Glyma.12G233800, Glyma.01G038800, Glyma.14G172600, Glyma.10G057900, Glyma.06G304700, Glyma.05G232700, Glyma.18G234700, Glyma.13G025200, Glyma.01G001700, Glyma.13G159700, Glyma.13G334300, Glyma.02G142700, Glyma.20G080000, Glyma.17G062700, Glyma.20G246100, Glyma.12G111200, Glyma.13G000900, Glyma.09G182100, Glyma.19G104400, Glyma.19G026400,
Glyma.11G078200, Glyma.09G269000, Glyma.18G164100, Glyma.01G002900, Glyma.10G262600, Glyma.04G204800, Glyma.09G175000, Glyma.04G069500, Glyma.04G175300, Glyma.16G052500, Glyma.19G163200, Glyma.17G118100, Glyma.13G366600, Glyma.14G009500, Glyma.07G120300, Glyma.15G084100, Glyma.15G020300, Glyma.19G208400, Glyma.15G015100, Glyma.08G015600, Glyma.18G078200, Glyma.06G304900, Glyma.06G161500, Glyma.12G240300, Glyma.01G174600,
Glyma.11G027800, Glyma.13G115200, Glyma.19G190200, Glyma.18G018600, Glyma.06G292900, Glyma.10G081800, Glyma.09G281200, Glyma.09G248500, Glyma.05G102100, Glyma.19G077600, Glyma.01G213700, Glyma.U033200, Glyma.09G145000, Glyma.18G117100, Glyma.12G036000, Glyma.07G145500, Glyma.06G288600, Glyma.07G266300, Glyma.02G145200, Glyma.13G045400, Glyma.15G276300, Glyma.02G040100, Glyma.07G149200, Glyma.03G262000, Glyma.11G017400,
Glyma.02G045600, Glyma.10G149100, Glyma.12G036800, Glyma.13G303700, Glyma.01G234600, Glyma.12G112100, Glyma.14G062800, Glyma.16G162200, Glyma.07G165700, Glyma.09G206700, Glyma.19G227100, Glyma.18G084500, Glyma.09G074400, Glyma.15G171400, Glyma.13G076900, Glyma.02G254600, Glyma.08G138900, Glyma.08G341500, Glyma.14G029600, Glyma.18G127900, Glyma.11G093100, Glyma.08G219900, Glyma.14G014900, Glyma.05G144000, Glyma.03G101200,
Glyma.20G026000, Glyma.10G019400, Glyma.09G041100, Glyma.09G283300, Glyma.15G170200, Glyma.04G045000, Glyma.01G243300, Glyma.06G272400, Glyma.03G236000, Glyma.03G199000, Glyma.04G204400, Glyma.05G004200, Glyma.20G059200, Glyma.08G038900, Glyma.04G166000, Glyma.16G002000, Glyma.15G215700, Glyma.16G006000, Glyma.08G047700, Glyma.08G054600, Glyma.07G074200, Glyma.13G009400, Glyma.16G055300, Glyma.13G225700, Glyma.16G020500,
Glyma.20G182800, Glyma.17G180500, Glyma.04G061800, Glyma.07G055500, Glyma.07G195500, Glyma.04G192300, Glyma.20G078600, Glyma.13G204900, Glyma.18G268100, Glyma.07G077900, Glyma.10G005400, Glyma.10G180400, Glyma.12G121600, Glyma.12G191300, Glyma.03G110900, Glyma.01G045000, Glyma.20G225900, Glyma.18G092900, Glyma.16G102400, Glyma.16G179100, Glyma.13G368100, Glyma.20G210600, Glyma.16G099700, Glyma.16G078300, Glyma.11G143800,
Glyma.19G220300, Glyma.18G246200, Glyma.06G071700, Glyma.06G297300, Glyma.15G215400, Glyma.04G135700, Glyma.18G118000, Glyma.08G076700, Glyma.20G240200, Glyma.04G134800, Glyma.08G146000, Glyma.18G180600, Glyma.08G131400, Glyma.06G143600, Glyma.U031100, Glyma.07G178300, Glyma.06G106000, Glyma.13G243000, Glyma.03G178100, Glyma.05G149400, Glyma.09G109100, Glyma.01G174300, Glyma.11G186400, Glyma.16G221400, Glyma.18G106600,
Glyma.01G086900, Glyma.14G067600, Glyma.09G245500, Glyma.13G080300, Glyma.08G177000, Glyma.17G241200, Glyma.04G152400, Glyma.19G062300, Glyma.13G243900, Glyma.14G128200, Glyma.20G190200, Glyma.09G272700, Glyma.15G199800, Glyma.09G245000, Glyma.07G081200, Glyma.11G154400, Glyma.19G144900, Glyma.16G019900, Glyma.20G202400, Glyma.14G108800, Glyma.07G257800, Glyma.18G244600, Glyma.17G010200, Glyma.14G141200, Glyma.10G280700,
Glyma.15G136100, Glyma.08G094500, Glyma.17G099800, Glyma.12G075500, Glyma.03G181400, Glyma.17G067100, Glyma.15G273900, Glyma.15G198600, Glyma.06G225200, Glyma.17G021200, Glyma.12G001300, Glyma.07G001600, Glyma.13G044400, Glyma.08G101400, Glyma.09G157300, Glyma.07G052300, Glyma.09G076400, Glyma.07G230800, Glyma.15G095500, Glyma.17G254900, Glyma.16G196600, Glyma.17G202200, Glyma.19G039000, Glyma.08G116700, Glyma.17G145000,
Glyma.03G062800, Glyma.16G142800, Glyma.11G018100, Glyma.06G278800, Glyma.12G047800, Glyma.17G232100, Glyma.03G132300, Glyma.01G146200, Glyma.08G252000, Glyma.20G153100, Glyma.08G335600, Glyma.08G037600, Glyma.17G054900, Glyma.03G197300, Glyma.12G118100, Glyma.05G011300, Glyma.07G272600, Glyma.03G194200, Glyma.01G060900, Glyma.03G136200, Glyma.20G194200, Glyma.18G190800, Glyma.11G152100, Glyma.02G128000, Glyma.18G301600,
Glyma.12G097200, Glyma.12G049200, Glyma.03G152900, Glyma.08G112100, Glyma.05G105700, Glyma.04G032900, Glyma.03G188700, Glyma.03G200200, Glyma.10G084400, Glyma.07G227600, Glyma.16G032500, Glyma.08G366100, Glyma.02G218200, Glyma.05G107900, Glyma.05G199100, Glyma.15G236700, Glyma.14G104500, Glyma.02G161900, Glyma.19G236500, Glyma.05G214400, Glyma.14G138800, Glyma.08G072800, Glyma.04G047000, Glyma.08G092900, Glyma.06G322100,
Glyma.13G041100, Glyma.17G069200, Glyma.06G147900, Glyma.05G017500, Glyma.11G235100, Glyma.10G155700, Glyma.19G049500, Glyma.13G318000, Glyma.04G198600, Glyma.04G089600, Glyma.04G074600, Glyma.14G214500, Glyma.20G090700, Glyma.06G206200, Glyma.13G025500, Glyma.10G098200, Glyma.03G158600, Glyma.01G144900, Glyma.02G053200, Glyma.17G174900, Glyma.18G151000, Glyma.01G050500, Glyma.19G073000, Glyma.06G214600, Glyma.12G004900,
Glyma.03G161800, Glyma.13G361500, Glyma.01G175700, Glyma.10G273300, Glyma.07G060500, Glyma.02G025900, Glyma.17G023300, Glyma.12G189000, Glyma.18G188300, Glyma.10G001700, Glyma.11G065400, Glyma.04G100600, Glyma.17G191500, Glyma.18G207100, Glyma.08G247800, Glyma.13G085900, Glyma.08G262400, Glyma.10G171600, Glyma.01G162600, Glyma.15G054600, Glyma.16G114400, Glyma.04G254900, Glyma.01G233800, Glyma.09G248200, Glyma.04G058000,
Glyma.14G010700, Glyma.08G223400, Glyma.01G107100, Glyma.07G269100, Glyma.19G169200, Glyma.14G193300, Glyma.07G077400, Glyma.04G086400, Glyma.01G068600, Glyma.12G061000, Glyma.13G300100, Glyma.04G190100, Glyma.15G118100, Glyma.10G121900, Glyma.03G200500, Glyma.16G208600, Glyma.08G137200, Glyma.08G140200, Glyma.14G071400, Glyma.05G036400, Glyma.18G206900, Glyma.18G145400, Glyma.15G049300, Glyma.01G173200, Glyma.01G046700,
Glyma.05G223800, Glyma.11G230900, Glyma.20G074700, Glyma.02G242700, Glyma.13G355100, Glyma.02G041100, Glyma.11G007700, Glyma.17G206000, Glyma.13G080700, Glyma.17G171600, Glyma.02G037900, Glyma.06G109700, Glyma.20G027300, Glyma.08G183600, Glyma.17G017300, Glyma.13G354400, Glyma.05G159300, Glyma.09G073600, Glyma.17G124500, Glyma.15G037400, Glyma.01G217800, Glyma.10G158600, Glyma.12G180800, Glyma.17G185000, Glyma.17G073200,
Glyma.03G098200, Glyma.20G169700, Glyma.20G012300, Glyma.18G269600, Glyma.14G060700, Glyma.13G082600, Glyma.17G014800, Glyma.10G288900, Glyma.09G143600, Glyma.19G152700, Glyma.13G369500, Glyma.01G230200, Glyma.07G028500, Glyma.20G016400, Glyma.01G202100, Glyma.13G046800, Glyma.13G361200, Glyma.11G149300, Glyma.07G016800, Glyma.09G253400, Glyma.19G042100, Glyma.U012800, Glyma.17G109300, Glyma.13G061000, Glyma.11G148300,
Glyma.11G125600, Glyma.04G192700, Glyma.17G172200, Glyma.04G032100, Glyma.04G096600, Glyma.08G301800, Glyma.16G197700, Glyma.12G016500, Glyma.05G238300, Glyma.06G280400, Glyma.11G084900, Glyma.02G200500, Glyma.04G068300, Glyma.11G251300, Glyma.13G371600, Glyma.14G108000, Glyma.13G083100, Glyma.13G103500, Glyma.17G258300, Glyma.03G100800, Glyma.19G250900, Glyma.08G149000, Glyma.02G221200, Glyma.07G169200, Glyma.U040600,
Glyma.06G073100, Glyma.18G177100, Glyma.04G010000, Glyma.19G031000, Glyma.16G167200, Glyma.15G018700, Glyma.13G052000, Glyma.13G151800, Glyma.10G256600, Glyma.01G134800, Glyma.14G084500, Glyma.14G213600, Glyma.15G219200, Glyma.05G169500, Glyma.06G009200, Glyma.06G286500, Glyma.06G219300, Glyma.05G150900, Glyma.06G160600, Glyma.07G115800, Glyma.13G027900, Glyma.20G247000, Glyma.01G225200, Glyma.01G138200, Glyma.20G096000,
Glyma.10G270000, Glyma.20G011700, Glyma.14G161600, Glyma.19G235400, Glyma.12G065800, Glyma.02G062800, Glyma.08G169500, Glyma.06G299400, Glyma.01G189100, Glyma.11G151400, Glyma.15G049700, Glyma.10G183600, Glyma.20G138900, Glyma.09G234600, Glyma.11G004800, Glyma.08G070000, Glyma.03G094500, Glyma.18G109000, Glyma.18G155200, Glyma.13G372000, Glyma.12G136200, Glyma.13G010900, Glyma.18G291200, Glyma.05G238400, Glyma.03G122000,
Glyma.16G148000, Glyma.16G130300, Glyma.17G239600, Glyma.06G169600, Glyma.10G130900, Glyma.19G101600, Glyma.16G157200, Glyma.01G131500, Glyma.12G032400, Glyma.04G218200, Glyma.05G143800, Glyma.08G128500, Glyma.11G163700, Glyma.05G181300, Glyma.11G021500, Glyma.20G007700, Glyma.12G121700, Glyma.16G172000, Glyma.18G118100, Glyma.14G032200, Glyma.06G154300, Glyma.16G050000, Glyma.07G077800, Glyma.13G010700, Glyma.10G130500
